MapMan bin: Secondary metabolism > terpenoids > mevalonate pathway
Species: Ostreococcus lucimarinus
Database: MapMan bin assignment (Mercator4 X4, Ensembl Plants 39)
Identifier: 9.1.1
Parent bin: Secondary metabolism > terpenoids
Child terms with annotated genes: Secondary metabolism > terpenoids > mevalonate pathway > isopentenyl diphosphate isomerase (1); Secondary metabolism > terpenoids > mevalonate pathway > farnesyl diphosphate synthase (1)

Secondary metabolism > terpenoids > mevalonate pathway > isopentenyl diphosphate isomerase (1):
OSTLU_13493

Secondary metabolism > terpenoids > mevalonate pathway > farnesyl diphosphate synthase (1):
OSTLU_34113
